A KEGG organism pathway
Organism: Actinomyces slackii (Prokaryotes > Bacteria > Actinomycetota > Actinomyces)
The steps and any description are KEGG's general ones. This genome's genes are matched to them by orthology.

Reaction sequence 1:
1. D-Glyceraldehyde 3-phosphate + Pyruvate <=> 1-Deoxy-D-xylulose 5-phosphate. Pyruvate + D-Glyceraldehyde 3-phosphate <=> 1-Deoxy-D-xylulose 5-phosphate + CO2 (R05636, EC 2.2.1.7). Catalysed by 1-deoxy-D-xylulose-5-phosphate synthase: dxs (NCTC11923_02035).
2. 1-Deoxy-D-xylulose 5-phosphate => 2-C-Methyl-D-erythritol 4-phosphate. 2-C-Methyl-D-erythritol 4-phosphate + NADP+ <=> 1-Deoxy-D-xylulose 5-phosphate + NADPH + H+ (R05688, EC 1.1.1.267). Catalysed by 1-deoxy-D-xylulose-5-phosphate reductoisomerase: dxr (NCTC11923_02265).
3. 2-C-Methyl-D-erythritol 4-phosphate => 4-(Cytidine 5'-diphospho)-2-C-methyl-D-erythritol. 2-C-Methyl-D-erythritol 4-phosphate + CTP <=> 4-(Cytidine 5'-diphospho)-2-C-methyl-D-erythritol + Diphosphate (R05633, EC 2.7.7.60). Catalysed by 2-C-methyl-D-erythritol 4-phosphate cytidylyltransferase: ispD (NCTC11923_00779).
4. 4-(Cytidine 5'-diphospho)-2-C-methyl-D-erythritol => 2-Phospho-4-(cytidine 5'-diphospho)-2-C-methyl-D-erythritol. 4-(Cytidine 5'-diphospho)-2-C-methyl-D-erythritol + ATP <=> 2-Phospho-4-(cytidine 5'-diphospho)-2-C-methyl-D-erythritol + ADP (R05634, EC 2.7.1.148). Catalysed by 4-diphosphocytidyl-2-C-methyl-D-erythritol kinase: ispE (NCTC11923_00283).
5. 2-Phospho-4-(cytidine 5'-diphospho)-2-C-methyl-D-erythritol => 2-C-Methyl-D-erythritol 2,4-cyclodiphosphate. 2-Phospho-4-(cytidine 5'-diphospho)-2-C-methyl-D-erythritol <=> 2-C-Methyl-D-erythritol 2,4-cyclodiphosphate + CMP (R05637, EC 4.6.1.12). Catalysed by 2-C-methyl-D-erythritol 2,4-cyclodiphosphate synthase: ispF (NCTC11923_00176).
6. 2-C-Methyl-D-erythritol 2,4-cyclodiphosphate => 1-Hydroxy-2-methyl-2-butenyl 4-diphosphate. 2-C-Methyl-D-erythritol 2,4-cyclodiphosphate + 2 Reduced ferredoxin <=> 1-Hydroxy-2-methyl-2-butenyl 4-diphosphate + H2O + 2 Oxidized ferredoxin (R08689, EC 1.17.7.1). Catalysed by (E)-4-hydroxy-3-methylbut-2-enyl-diphosphate synthase: ispG (NCTC11923_02263). Alternatively: 1-Hydroxy-2-methyl-2-butenyl 4-diphosphate + H2O + Oxidized flavodoxin <=> 2-C-Methyl-D-erythritol 2,4-cyclodiphosphate + Reduced flavodoxin (R10859, EC 1.17.7.3). Catalysed by (E)-4-hydroxy-3-methylbut-2-enyl-diphosphate synthase: ispG.
7. 1-Hydroxy-2-methyl-2-butenyl 4-diphosphate => Isopentenyl diphosphate. 1-Hydroxy-2-methyl-2-butenyl 4-diphosphate + 2 Reduced ferredoxin + 2 H+ <=> Isopentenyl diphosphate + 2 Oxidized ferredoxin + H2O (R05884, EC 1.17.7.4). Catalysed by 4-hydroxy-3-methylbut-2-en-1-yl diphosphate reductase: ispH (NCTC11923_00080).
8. Isopentenyl diphosphate <=> Dimethylallyl diphosphate (R01123, EC 5.3.3.2). Catalysed by isopentenyl-diphosphate Delta-isomerase: fni (NCTC11923_02259).

Reaction sequence 2:
1. Dimethylallyl diphosphate + Isopentenyl diphosphate => Geranyl diphosphate. Dimethylallyl diphosphate + Isopentenyl diphosphate <=> Diphosphate + Geranyl diphosphate (R01658, EC 2.5.1.1). Catalysed by geranylgeranyl diphosphate synthase, type I: NCTC11923_01705.
2. Geranyl diphosphate + Isopentenyl diphosphate => trans,trans-Farnesyl diphosphate. Geranyl diphosphate + Isopentenyl diphosphate <=> Diphosphate + trans,trans-Farnesyl diphosphate (R02003, EC 2.5.1.10). Catalysed by geranylgeranyl diphosphate synthase, type I: NCTC11923_01705.
3. trans,trans-Farnesyl diphosphate + Isopentenyl diphosphate => Geranylgeranyl diphosphate. trans,trans-Farnesyl diphosphate + Isopentenyl diphosphate <=> Diphosphate + Geranylgeranyl diphosphate (R02061, EC 2.5.1.29). Catalysed by geranylgeranyl diphosphate synthase, type I: NCTC11923_01705.

Reaction sequence 3 (genes listed for only part of it):
1. Acetyl-CoA <=> Acetoacetyl-CoA. Reaction R00238. No gene is listed for this step.
2. Acetoacetyl-CoA + Acetyl-CoA => (S)-3-Hydroxy-3-methylglutaryl-CoA. Reaction R01978. No gene is listed for this step.
3. (S)-3-Hydroxy-3-methylglutaryl-CoA => (R)-Mevalonate. Reaction R02082. No gene is listed for this step.
4. (R)-Mevalonate => (R)-5-Phosphomevalonate. ATP + (R)-Mevalonate <=> ADP + (R)-5-Phosphomevalonate (R02245, EC 2.7.1.36). Catalysed by mevalonate kinase: NCTC11923_02256.
5. (R)-5-Phosphomevalonate => (R)-5-Diphosphomevalonate. ATP + (R)-5-Phosphomevalonate <=> ADP + (R)-5-Diphosphomevalonate (R03245, EC 2.7.4.2). Catalysed by phosphomevalonate kinase: NCTC11923_02258.
6. (R)-5-Diphosphomevalonate => Isopentenyl diphosphate. ATP + (R)-5-Diphosphomevalonate <=> ADP + Orthophosphate + Isopentenyl diphosphate + CO2 (R01121, EC 4.1.1.33). Catalysed by diphosphomevalonate decarboxylase: NCTC11923_02257.
7. Isopentenyl diphosphate <=> Dimethylallyl diphosphate. Reaction R01123 (fni), as in step 8 of reaction sequence 1.

Further reactions:
  Geranyl diphosphate + Isopentenyl diphosphate => 2-cis,6-trans-Farnesyl diphosphate. Geranyl diphosphate + Isopentenyl diphosphate <=> 2-cis,6-trans-Farnesyl diphosphate + Diphosphate (R08528, EC 2.5.1.68). Catalysed by short-chain Z-isoprenyl diphosphate synthase: NCTC11923_00090.
  1-Hydroxy-2-methyl-2-butenyl 4-diphosphate => Dimethylallyl diphosphate. Dimethylallyl diphosphate + 2 Oxidized ferredoxin + H2O <=> 1-Hydroxy-2-methyl-2-butenyl 4-diphosphate + 2 Reduced ferredoxin + 2 H+ (R08210, EC 1.17.7.4). Catalysed by 4-hydroxy-3-methylbut-2-en-1-yl diphosphate reductase: ispH.
  trans,trans-Farnesyl diphosphate => di-trans,poly-cis-Undecaprenyl diphosphate. trans,trans-Farnesyl diphosphate + 8 Isopentenyl diphosphate <=> di-trans,poly-cis-Undecaprenyl diphosphate + 8 Diphosphate (R06447, EC 2.5.1.31). Catalysed by undecaprenyl diphosphate synthase: uppS (NCTC11923_01668).

Name of this pathway: Terpenoid backbone biosynthesis - Actinomyces slackii
KEGG pathway asla00900
Class: Metabolism > Metabolism of terpenoids and polyketides

Terpenoids, also known as isoprenoids, are a large class of natural products consisting of isoprene (C5) units. There are two biosynthetic pathways, the mevalonate pathway and the non-mevalonate pathway or the MEP/DOXP pathway, for the terpenoid building blocks: isopentenyl diphosphate (IPP) and dimethylallyl diphosphate (DMAPP). The action of prenyltransferases then generates higher-order building blocks: geranyl diphosphate (GPP), farsenyl diphosphate (FPP), and geranylgeranyl diphosphate (GGPP), which are the precursors of monoterpenoids (C10), sesquiterpenoids (C15), and diterpenoids (C20), respectively. Condensation of these building blocks gives rise to the precursors of sterols (C30) and carotenoids (C40). The MEP/DOXP pathway is absent in higher animals and fungi, but in green plants the MEP/DOXP and mevalonate pathways co-exist in separate cellular compartments. The MEP/DOXP pathway, operating in the plastids, is responsible for the formation of essential oil monoterpenes and linalyl acetate, some sesquiterpenes, diterpenes, and carotenoids and phytol. The mevalonate pathway, operating in the cytosol, gives rise to triterpenes, sterols, and most sesquiterpenes.

Modules complete in this genome:
  C10-C20 isoprenoid biosynthesis, bacteria (M00364)
  C10-C20 isoprenoid biosynthesis, archaea (M00365)
  C5 isoprenoid biosynthesis, non-mevalonate pathway (M00096)
